EMBL GEMs Thermobacillus composti KWC4: Murein Recycling
Organism: Thermobacillus composti KWC4
15 reactions and 4 genes.
The model file names no subsystems; reactions are grouped by the subsystem or pathway that their identifiers have in BiGG, VMH, KEGG or MetaCyc, so a group may be only a fragment of its pathway.

1. Murein D,D-endopeptidase (murein4px4p) (periplasm)
   H2O + Two disacharide linked murein units, tetrapeptide corsslinked tetrapeptide (A2pm->D-ala) (middle of chain) → Two linked disacharide tetrapeptide murein units (uncrosslinked, middle of chain)  (periplasm)

2. Murein lytic transglycosylase (murein4p4p) (periplasm)
   Two linked disacharide tetrapeptide murein units (uncrosslinked, middle of chain) → 2 N-Acetyl-D-glucosamine(anhydrous)N-Acetylmuramyl-tetrapeptide  (periplasm)
   Genes: WP_015254255.1 or WP_015255203.1

3. N-Acetyl-D-glucosamine(anhydrous)N-Acetylmuramyl-tetrapeptide amidase (periplasm)
   N-Acetyl-D-glucosamine(anhydrous)N-Acetylmuramyl-tetrapeptide + H2O → L-alanine-D-glutamate-meso-2,6-diaminoheptanedioate-D-alanine + N-Acetyl-D-glucosamine(anhydrous)N-Acetylmuramic acid  (periplasm)
   Genes: WP_015253205.1

4. N-Acetyl-D-glucosamine(anhydrous)N-Acetylmuramyl-tetrapeptide L,D-carboxypeptidase (periplasmic)
   N-Acetyl-D-glucosamine(anhydrous)N-Acetylmuramyl-tetrapeptide + H2O → D-Alanine + N-Acetyl-D-glucosamine(anhydrous)N-Acetylmuramyl-tripeptide  (periplasm)

5. GlcNAc-anhMurNAc tripeptide transport in via proton symport (periplasm)
   N-Acetyl-D-glucosamine(anhydrous)N-Acetylmuramyl-tripeptide [periplasm] + H+ [periplasm] → N-Acetyl-D-glucosamine(anhydrous)N-Acetylmuramyl-tripeptide [cytosol] + H+ [cytosol]

6. N-Acetyl-D-glucosamine(anhydrous)N-Acetylmuramyl-tripeptide beta -1,4-N-acetylglucosaminidase
   N-Acetyl-D-glucosamine(anhydrous)N-Acetylmuramyl-tripeptide + H2O → N-Acetyl-D-glucosamine + 1,6-anhydrous-N-Acetylmuramyl-tripeptide  (cytosol)
   Genes: WP_015254512.1

7. N-acetylglucosamine kinase, EC 2.7.1.59
   N-Acetyl-D-glucosamine + ATP → N-Acetyl-D-glucosamine 6-phosphate + ADP + H+  (cytosol)

8. Anhydrous-N-Acetylmuramyl-tripeptide amidase
   1,6-anhydrous-N-Acetylmuramyl-tripeptide + H2O → L-alanine-D-glutamate-meso-2,6-diaminoheptanedioate + 1,6-anhydrous-N-Acetylmuramate  (cytosol)
   Genes: WP_015253205.1

9. UDP-N-acetylmuramate:L-alanyl-gamma-D-glutamyl-meso-diaminopimelate ligase
   L-alanine-D-glutamate-meso-2,6-diaminoheptanedioate + ATP + UDP-N-acetylmuramate → ADP + H+ + Phosphate + UDP-N-acetylmuramoyl-L-alanyl-D-gamma-glutamyl-meso-2,6-diaminopimelate  (cytosol)

10. 1,6-anhydrous-N-Acetylmuramate kinase
   1,6-anhydrous-N-Acetylmuramate + ATP + H2O → N-acetylmuramate 6-phosphate + ADP + H+  (cytosol)

11. GlcNAc-anhMurNAc tetrapeptide transport in via proton symport (periplasm)
   N-Acetyl-D-glucosamine(anhydrous)N-Acetylmuramyl-tetrapeptide [periplasm] + H+ [periplasm] → N-Acetyl-D-glucosamine(anhydrous)N-Acetylmuramyl-tetrapeptide [cytosol] + H+ [cytosol]

12. N-Acetyl-D-glucosamine(anhydrous)N-Acetylmuramyl-tetrapeptide beta -1,4-N-acetylglucosaminidase
   N-Acetyl-D-glucosamine(anhydrous)N-Acetylmuramyl-tetrapeptide + H2O → N-Acetyl-D-glucosamine + 1,6-anhydrous-N-Acetylmuramyl-tetrapeptide  (cytosol)
   Genes: WP_015254512.1

13. Anhydrous-N-Acetylmuramyl-tetrapeptide amidase
   1,6-anhydrous-N-Acetylmuramyl-tetrapeptide + H2O → L-alanine-D-glutamate-meso-2,6-diaminoheptanedioate-D-alanine + 1,6-anhydrous-N-Acetylmuramate  (cytosol)
   Genes: WP_015253205.1

14. UDP-N-acetylmuramate:L-alanyl-gamma-D-glutamyl-meso-diaminopimelate-D-alanine ligase
   L-alanine-D-glutamate-meso-2,6-diaminoheptanedioate-D-alanine + ATP + UDP-N-acetylmuramate → ADP + H+ + Phosphate + UDP-N-acetylmuramoyl-L-alanyl-D-gamma-glutamyl-meso-2,6-diaminopimelate-D-alanine  (cytosol)

15. UDP-N-acetylmuramoyl-L-alanyl-D-gamma-glutamyl-meso-2,6-diaminopimelate-D-alanine L,D-carboxypeptidase
   H2O + UDP-N-acetylmuramoyl-L-alanyl-D-gamma-glutamyl-meso-2,6-diaminopimelate-D-alanine → D-Alanine + UDP-N-acetylmuramoyl-L-alanyl-D-gamma-glutamyl-meso-2,6-diaminopimelate  (cytosol)

Genes: WP_015254512.1, WP_015253205.1, WP_015254255.1, WP_015255203.1